A KEGG organism pathway
Organism: Subtercola sp. PAMC28395 (Prokaryotes > Bacteria > Actinomycetota > Subtercola)
Derived from the reference map by orthology, which does not show that the pathway is active here.

Reaction sequence 1:
1) L-Glutamate => 4-Aminobutanoate. L-Glutamate <=> 4-Aminobutanoate + CO2 (R00261, EC 4.1.1.15). Catalysed by glutamate decarboxylase: KPL76_02135, KPL76_03570.
2) 4-Aminobutanoate <=> Succinate semialdehyde. 4-Aminobutanoate + 2-Oxoglutarate <=> Succinate semialdehyde + L-Glutamate (R01648, EC 2.6.1.19). Catalysed by 4-aminobutyrate aminotransferase / (S)-3-amino-2-methylpropionate transaminase / 5-aminovalerate transaminase: KPL76_02215, gabT (KPL76_12620).
3) Succinate semialdehyde => Succinate. Succinate semialdehyde + NAD+ + H2O <=> Succinate + NADH + H+ (R00713, EC 1.2.1.16). Catalysed by succinate-semialdehyde dehydrogenase / glutarate-semialdehyde dehydrogenase: KPL76_01470, KPL76_03115, KPL76_03165, KPL76_03760, KPL76_03900. Alternatively: Succinate semialdehyde + NADP+ + H2O <=> Succinate + NADPH + H+ (R00714, EC 1.2.1.16, 1.2.1.79). Catalysed by succinate-semialdehyde dehydrogenase / glutarate-semialdehyde dehydrogenase: KPL76_01470, KPL76_03115, KPL76_03165, KPL76_03760, KPL76_03900.

Further reactions:
  L-Glutamate <=> Ammonia + 2-Oxoglutarate. L-Glutamate + NADP+ + H2O <=> 2-Oxoglutarate + Ammonia + NADPH + H+ (R00248, EC 1.4.1.13). Catalysed by glutamate synthase (NADPH) large chain: gltB (KPL76_11360); glutamate synthase (NADPH) small chain: KPL76_11355.
  L-Glutamine + 2-Oxoglutarate => L-Glutamate. 2 L-Glutamate + NADP+ <=> L-Glutamine + 2-Oxoglutarate + NADPH + H+ (R00114, EC 1.4.1.13). Catalysed by glutamate synthase (NADPH) large chain: gltB; glutamate synthase (NADPH) small chain: KPL76_11355.
  L-Glutamate => L-Glutamine. ATP + L-Glutamate + Ammonia <=> ADP + Orthophosphate + L-Glutamine (R00253, EC 6.3.1.2). Catalysed by glutamine synthetase: KPL76_11975, glnA (KPL76_11980), KPL76_11995.
  L-Glutamine => Ammonia + L-Glutamate. L-Glutamine + H2O <=> L-Glutamate + Ammonia (R00256, EC 3.5.1.2, 6.3.5.5). Catalysed by glutaminase: glsA (KPL76_07525); carbamoyl-phosphate synthase large subunit: carB (KPL76_11465); carbamoyl-phosphate synthase small subunit: carA (KPL76_11470); phosphoribosylformylglycinamidine synthase subunit PurQ / glutaminase: purQ (KPL76_05345).
  L-Glutamine => Carbamoyl phosphate. 2 ATP + L-Glutamine + HCO3- + H2O <=> 2 ADP + Orthophosphate + L-Glutamate + Carbamoyl phosphate (R00575, EC 6.3.5.5). Catalysed by carbamoyl-phosphate synthase large subunit: carB; carbamoyl-phosphate synthase small subunit: carA.
  L-Glutamine => D-Glucosamine 6-phosphate. L-Glutamine + D-Fructose 6-phosphate <=> L-Glutamate + D-Glucosamine 6-phosphate (R00768, EC 2.6.1.16). Catalysed by glutamine---fructose-6-phosphate transaminase (isomerizing): glmS (KPL76_00755), glmS (KPL76_11770).
  L-Glutamine => 5-Phosphoribosylamine. 5-Phosphoribosylamine + Diphosphate + L-Glutamate <=> L-Glutamine + 5-Phospho-alpha-D-ribose 1-diphosphate + H2O (R01072, EC 2.4.2.14). Catalysed by amidophosphoribosyltransferase: purF (KPL76_05385).
  (S)-1-Pyrroline-5-carboxylate <=> L-Glutamate. (S)-1-Pyrroline-5-carboxylate + NAD+ + 2 H2O <=> L-Glutamate + NADH + H+ (R00707, EC 1.2.1.88). Catalysed by RHH-type transcriptional regulator, proline utilization regulon repressor / proline dehydrogenase / delta 1-pyrroline-5-carboxylate dehydrogenase: KPL76_04140, KPL76_07840.
  (S)-1-Pyrroline-5-carboxylate <=> L-Glutamate. (S)-1-Pyrroline-5-carboxylate + NADP+ + 2 H2O <=> L-Glutamate + NADPH + H+ (R00708, EC 1.2.1.88). Catalysed by RHH-type transcriptional regulator, proline utilization regulon repressor / proline dehydrogenase / delta 1-pyrroline-5-carboxylate dehydrogenase: KPL76_04140, KPL76_07840.
  Pyruvate => L-Alanine. L-Alanine + NAD+ + H2O <=> Pyruvate + Ammonia + NADH + H+ (R00396, EC 1.4.1.1). Catalysed by alanine dehydrogenase: ald (KPL76_03245).
  L-Aspartate <=> Oxaloacetate. L-Aspartate + 2-Oxoglutarate <=> Oxaloacetate + L-Glutamate (R00355, EC 2.6.1.1). Catalysed by aspartate aminotransferase: KPL76_02440.
  L-Aspartate => Oxaloacetate. L-Aspartate + H2O + Oxygen <=> Oxaloacetate + Ammonia + Hydrogen peroxide (R00357, EC 1.4.3.16). Catalysed by L-aspartate oxidase: nadB (KPL76_13135).
  L-Aspartate => Fumarate. L-Aspartate <=> Fumarate + Ammonia (R00490, EC 4.3.1.1). Catalysed by aspartate ammonia-lyase: KPL76_12350.
  L-Aspartate <=> L-Asparagine. ATP + L-Aspartate + L-Glutamine + H2O <=> AMP + Diphosphate + L-Asparagine + L-Glutamate (R00578, EC 6.3.5.4). Catalysed by asparagine synthase (glutamine-hydrolysing): KPL76_09365.
  L-Aspartate => N6-(1,2-Dicarboxyethyl)-AMP. GTP + IMP + L-Aspartate <=> GDP + Orthophosphate + N6-(1,2-Dicarboxyethyl)-AMP (R01135, EC 6.3.4.4). Catalysed by adenylosuccinate synthase: KPL76_05290.
  N6-(1,2-Dicarboxyethyl)-AMP => Fumarate. N6-(1,2-Dicarboxyethyl)-AMP <=> Fumarate + AMP (R01083, EC 4.3.2.2). Catalysed by adenylosuccinate lyase: purB (KPL76_04470).
  L-Aspartate => N-Carbamoyl-L-aspartate. Carbamoyl phosphate + L-Aspartate <=> Orthophosphate + N-Carbamoyl-L-aspartate (R01397, EC 2.1.3.2). Catalysed by aspartate carbamoyltransferase catalytic subunit: KPL76_11485.
  L-Aspartate => N-(L-Arginino)succinate. ATP + L-Citrulline + L-Aspartate <=> AMP + Diphosphate + N-(L-Arginino)succinate (R01954, EC 6.3.4.5). Catalysed by argininosuccinate synthase: KPL76_09900.
  N-(L-Arginino)succinate => Fumarate. N-(L-Arginino)succinate <=> Fumarate + L-Arginine (R01086, EC 4.3.2.1). Catalysed by argininosuccinate lyase: argH (KPL76_09905).

Compounds on the reference map, across all species:
Ammonia; Pyruvate; L-Glutamate; 2-Oxoglutarate; Oxaloacetate; L-Alanine; Succinate; L-Aspartate; L-Glutamine; Fumarate; L-Asparagine; Citrate; Carbamoyl phosphate; Succinate semialdehyde; 4-Aminobutanoate; D-Glucosamine 6-phosphate; D-Aspartate; N-Carbamoyl-L-aspartate; 2-Oxoglutaramate; N-Acetyl-L-aspartate; 2-Oxosuccinamate; 5-Phosphoribosylamine; N-(L-Arginino)succinate; N6-(1,2-Dicarboxyethyl)-AMP; (S)-1-Pyrroline-5-carboxylate; N-Acetylaspartylglutamate; beta-Citryl-L-glutamate; N-Acetylaspartylglutamylglutamate

Name of this pathway: Alanine, aspartate and glutamate metabolism - Subtercola sp. PAMC28395
KEGG pathway subt00250
Class: Metabolism > Amino acid metabolism

Modules complete in this genome:
  GABA (gamma-Aminobutyrate) shunt (M00027)

Related pathways:
  Glycolysis / Gluconeogenesis; Citrate cycle (TCA cycle); Arginine biosynthesis; Purine metabolism; Pyrimidine metabolism; Glycine, serine and threonine metabolism; Monobactam biosynthesis; Lysine biosynthesis; Arginine and proline metabolism; Histidine metabolism; beta-Alanine metabolism; Cyanoamino acid metabolism; D-Amino acid metabolism; Glutathione metabolism; Amino sugar and nucleotide sugar metabolism; Pyruvate metabolism; Glyoxylate and dicarboxylate metabolism; Butanoate metabolism; C5-Branched dibasic acid metabolism; Nicotinate and nicotinamide metabolism; Pantothenate and CoA biosynthesis; Porphyrin metabolism; Nitrogen metabolism
